Pathway: Bacterial chemotaxis - Tsuneonella dongtanensis
KEGG pathway ado02030
Organism: Tsuneonella dongtanensis (Prokaryotes > Bacteria > Alphaproteobacteria > Tsuneonella)
Derived from the reference map by orthology, which does not show that the pathway is active here.
Class: Cellular Processes > Cell motility

Chemotaxis is the process by which cells sense chemical gradients in their environment and then move towards more favorable conditions. In chemotaxis, events at the receptors control autophosphorylation of the CheA histidine kinase, and the phosphohistidine is the substrate for the response regulator CheY, which catalyzes the transfer of the phosphoryl group to a conserved aspartate. The resulting CheY-P can interact with the switch mechanism in the motor. This interaction causes a change in behavior, such as in direction or speed of rotation of flagella.

Interactions and regulation (reference wiring, genes placed by orthology):
- Key: -> activation, -| inhibition, => induced expression, =| repressed expression, --- binding, -+- dissociation, ..> indirect effect, -/- lost interaction, ... state change.
- cheA -> phoB_1/A6F68_00945 [cheY]; cheB (phosphorylation)
- cheB -> pctB (demethylation, inhibition)
- pctB -> the complex of A6F68_00946 [cheW] + cheA
- cheR2 -> pctB (methylation, inhibition)

Genes:
- pctB (A6F68_01987): Methyl-accepting chemotaxis protein PctB [K03406]
- cheA (A6F68_00947): Chemotaxis protein CheA [K03407; EC 2.7.13.3]
- A6F68_00946: CheW-like domain protein [K03408]
- phoB_1 (A6F68_01551): Phosphate regulon transcriptional regulatory protein PhoB [K03413]
- A6F68_00945: hypothetical protein [K03413]
- cheB (A6F68_00944): Chemotaxis response regulator protein-glutamate methylesterase [K03412; EC 3.1.1.61, 3.5.1.44]
- cheR2 (A6F68_00943): Chemotaxis protein methyltransferase Cher2 [K00575; EC 2.1.1.80]
